# Porphyrin metabolism - Mycolicibacterium vanbaalenii
KEGG pathway mva00860
Organism: Mycolicibacterium vanbaalenii (Prokaryotes > Bacteria > Actinomycetota > Mycolicibacterium)
Projected from a reference pathway through KEGG orthologs, so not all of it need apply to this organism.
Class: Metabolism > Metabolism of cofactors and vitamins

## Cobalamin biosynthesis, cobyrinate a,c-diamide => cobalamin (module M00122, complete in this genome)
1. Cob(II)yrinate a,c diamide => Adenosyl cobyrinate a,c diamide. 2 ATP + 2 Cob(II)yrinate a,c diamide + [Reduced NADPH---hemoprotein reductase] <=> 2 Triphosphate + 2 Adenosyl cobyrinate a,c diamide + [Oxidized NADPH---hemoprotein reductase] (R12184, EC 2.5.1.17). Catalysed by cob(I)alamin adenosyltransferase: Mvan_4325; cob(I)alamin adenosyltransferase: Mvan_2303.
2. Adenosyl cobyrinate a,c diamide => Adenosyl cobyrinate hexaamide. Adenosyl cobyrinate a,c diamide + 4 L-Glutamine + 4 ATP + 4 H2O <=> Adenosyl cobyrinate hexaamide + 4 L-Glutamate + 4 Orthophosphate + 4 ADP (R05225, EC 6.3.5.10). Catalysed by adenosylcobyric acid synthase: Mvan_0377.
3. Adenosyl cobyrinate hexaamide => Adenosyl cobinamide. ATP + Adenosyl cobyrinate hexaamide + (R)-1-Aminopropan-2-ol <=> ADP + Orthophosphate + Adenosyl cobinamide (R07302, EC 6.3.1.10). Catalysed by adenosylcobinamide-phosphate synthase: Mvan_3624.
4. Adenosyl cobinamide => Adenosyl cobinamide phosphate. Adenosyl cobinamide + ATP <=> Adenosyl cobinamide phosphate + ADP (R05221, EC 2.7.1.156). Catalysed by adenosylcobinamide kinase / adenosylcobinamide-phosphate guanylyltransferase: Mvan_0379. Alternatively: Adenosyl cobinamide + GTP <=> Adenosyl cobinamide phosphate + GDP (R06558, EC 2.7.1.156). Catalysed by adenosylcobinamide kinase / adenosylcobinamide-phosphate guanylyltransferase: Mvan_0379.
  Alternative to steps 3-4: Adenosyl cobyrinate hexaamide => Adenosyl cobinamide phosphate. Adenosyl cobyrinate hexaamide + D-1-Aminopropan-2-ol O-phosphate + ATP <=> Adenosyl cobinamide phosphate + ADP + Orthophosphate (R06529, EC 6.3.1.10). Catalysed by adenosylcobinamide-phosphate synthase: Mvan_3624.
5. Adenosyl cobinamide phosphate => Adenosine-GDP-cobinamide. Adenosyl cobinamide phosphate + GTP <=> Adenosine-GDP-cobinamide + Diphosphate (R05222, EC 2.7.7.62). Catalysed by adenosylcobinamide kinase / adenosylcobinamide-phosphate guanylyltransferase: Mvan_0379.
6. New starting compound: Dimethylbenzimidazole => N1-(5-Phospho-alpha-D-ribosyl)-5,6-dimethylbenzimidazole. Nicotinate D-ribonucleotide + Dimethylbenzimidazole <=> Nicotinate + N1-(5-Phospho-alpha-D-ribosyl)-5,6-dimethylbenzimidazole + H+ (R04148, EC 2.4.2.21). Catalysed by nicotinate-nucleotide--dimethylbenzimidazole phosphoribosyltransferase: Mvan_3571.
7. N1-(5-Phospho-alpha-D-ribosyl)-5,6-dimethylbenzimidazole => alpha-Ribazole. N1-(5-Phospho-alpha-D-ribosyl)-5,6-dimethylbenzimidazole + H2O <=> alpha-Ribazole + Orthophosphate (R04594, EC 3.1.3.73). Catalysed by ribonuclease H / adenosylcobalamin/alpha-ribazole phosphatase: Mvan_3618.
8. Adenosine-GDP-cobinamide + alpha-Ribazole => Cobamide coenzyme. Cobamide coenzyme + GMP <=> Adenosine-GDP-cobinamide + alpha-Ribazole (R05223, EC 2.7.8.26). Catalysed by adenosylcobinamide-GDP ribazoletransferase: Mvan_3572.

## Heme biosynthesis, bacteria, glutamyl-tRNA => coproporphyrin III => heme (module M00926, complete in this genome)
1. L-Glutamyl-tRNA(Glu) => (S)-4-Amino-5-oxopentanoate. L-Glutamyl-tRNA(Glu) + NADPH + H+ <=> (S)-4-Amino-5-oxopentanoate + tRNA(Glu) + NADP+ (R04109, EC 1.2.1.70). Catalysed by glutamyl-tRNA reductase: Mvan_0844.
2. (S)-4-Amino-5-oxopentanoate => 5-Aminolevulinate. 5-Aminolevulinate <=> (S)-4-Amino-5-oxopentanoate (R02272, EC 5.4.3.8). Catalysed by glutamate-1-semialdehyde 2,1-aminomutase: Mvan_0864.
3. 5-Aminolevulinate => Porphobilinogen. 2 5-Aminolevulinate <=> Porphobilinogen + 2 H2O (R00036, EC 4.2.1.24). Catalysed by porphobilinogen synthase: Mvan_0847.
4. Porphobilinogen => Hydroxymethylbilane. 4 Porphobilinogen + H2O <=> Hydroxymethylbilane + 4 Ammonia (R00084, EC 2.5.1.61). Catalysed by hydroxymethylbilane synthase: Mvan_0845.
5. Hydroxymethylbilane => Uroporphyrinogen III. Hydroxymethylbilane <=> Uroporphyrinogen III + H2O (R03165, EC 4.2.1.75). Catalysed by uroporphyrinogen-III synthase: Mvan_0301; uroporphyrinogen III methyltransferase / synthase: Mvan_0846.
6. Uroporphyrinogen III => Coproporphyrinogen III. Uroporphyrinogen III <=> Coproporphyrinogen III + 4 CO2 (R03197, EC 4.1.1.37). Catalysed by uroporphyrinogen decarboxylase: Mvan_2481.
7. Coproporphyrinogen III => Coproporphyrin III. Coproporphyrinogen III + 3 Oxygen <=> Coproporphyrin III + 3 Hydrogen peroxide (R04178, EC 1.3.3.15). Catalysed by protoporphyrinogen/coproporphyrinogen III oxidase: Mvan_2482.
8. Coproporphyrin III => Fe-coproporphyrin III. Fe-coproporphyrin III + 2 H+ <=> Coproporphyrin III + Fe2+ (R11329, EC 4.99.1.9). Catalysed by protoporphyrin/coproporphyrin ferrochelatase: Mvan_2754.
9. Fe-coproporphyrin III => Heme. Fe-coproporphyrin III + 2 Hydrogen peroxide <=> Heme + 2 CO2 + 4 H2O (R11522, EC 1.3.98.5). Catalysed by hydrogen peroxide-dependent heme synthase: Mvan_2483.

## Siroheme biosynthesis, glutamyl-tRNA => siroheme (module M00846, complete in this genome)
1. L-Glutamyl-tRNA(Glu) => (S)-4-Amino-5-oxopentanoate. Reaction R04109 (Mvan_0844), as in step 1 of module M00926.
2. (S)-4-Amino-5-oxopentanoate => 5-Aminolevulinate. Reaction R02272 (Mvan_0864), as in step 2 of module M00926.
3. 5-Aminolevulinate => Porphobilinogen. Reaction R00036 (Mvan_0847), as in step 3 of module M00926.
4. Porphobilinogen => Hydroxymethylbilane. Reaction R00084 (Mvan_0845), as in step 4 of module M00926.
5. Hydroxymethylbilane => Uroporphyrinogen III. Reaction R03165 (Mvan_0301, Mvan_0846), as in step 5 of module M00926.
6. Uroporphyrinogen III => Precorrin 2. 2 S-Adenosyl-L-methionine + Uroporphyrinogen III <=> 2 S-Adenosyl-L-homocysteine + Precorrin 2 (R03194, EC 2.1.1.107). Catalysed by uroporphyrin-III C-methyltransferase / precorrin-2 dehydrogenase / sirohydrochlorin ferrochelatase: Mvan_2305; uroporphyrinogen III methyltransferase / synthase: Mvan_0846.
7. Precorrin 2 => Sirohydrochlorin. Precorrin 2 + NAD+ <=> Sirohydrochlorin + NADH + H+ (R03947, EC 1.3.1.76). Catalysed by uroporphyrin-III C-methyltransferase / precorrin-2 dehydrogenase / sirohydrochlorin ferrochelatase: Mvan_2305.
8. Sirohydrochlorin => Siroheme. Siroheme + 2 H+ <=> Fe2+ + Sirohydrochlorin (R02864, EC 4.99.1.4). Catalysed by uroporphyrin-III C-methyltransferase / precorrin-2 dehydrogenase / sirohydrochlorin ferrochelatase: Mvan_2305.

## Cobalamin biosynthesis, aerobic, uroporphyrinogen III => precorrin 2 => cobyrinate a,c-diamide (module M00925, partly present)
1. Uroporphyrinogen III => Precorrin 2. Reaction R03194 (Mvan_2305, Mvan_0846), as in step 6 of module M00846.
2. Precorrin 2 => Precorrin 3A. S-Adenosyl-L-methionine + Precorrin 2 <=> S-Adenosyl-L-homocysteine + Precorrin 3A + H+ (R03948, EC 2.1.1.130). Catalysed by precorrin-2 C20-methyltransferase / precorrin-3B C17-methyltransferase: Mvan_3431.
3. Precorrin 3A => Precorrin 3B. Precorrin 3A + Oxygen + NADH + H+ <=> Precorrin 3B + NAD+ + H2O (R05217, EC 1.14.13.83). Catalysed by precorrin-3B synthase: Mvan_3429.
4. Precorrin 3B => Precorrin 4. S-Adenosyl-L-methionine + Precorrin 3B <=> S-Adenosyl-L-homocysteine + Precorrin 4 (R05180, EC 2.1.1.131). Catalysed by precorrin-2 C20-methyltransferase / precorrin-3B C17-methyltransferase: Mvan_3431.
5. Precorrin 4 => Precorrin 5. S-Adenosyl-L-methionine + Precorrin 4 <=> S-Adenosyl-L-homocysteine + Precorrin 5 (R05181, EC 2.1.1.133). Catalysed by precorrin-4/cobalt-precorrin-4 C11-methyltransferase: Mvan_0382.
6. Precorrin 5 => Precorrin 6X. Precorrin 6X + Acetate + S-Adenosyl-L-homocysteine <=> Precorrin 5 + S-Adenosyl-L-methionine + H2O (R05219, EC 2.1.1.152). Catalysed by precorrin-6A synthase: Mvan_0376.
7. Precorrin 6X => Precorrin 6Y. Precorrin 6Y + NADP+ <=> Precorrin 6X + NADPH + H+ (R05150, EC 1.3.1.54). Catalysed by precorrin-6A/cobalt-precorrin-6A reductase: Mvan_0378.
8. Precorrin 6Y => Precorrin 8X. 2 S-Adenosyl-L-methionine + Precorrin 6Y <=> 2 S-Adenosyl-L-homocysteine + Precorrin 8X + CO2 (R05149, EC 2.1.1.132). Catalysed by precorrin-6B C5,15-methyltransferase / cobalt-precorrin-6B C5,C15-methyltransferase: Mvan_3434.
9. Precorrin 8X <=> Hydrogenobyrinate (R05177, EC 5.4.99.61). Catalysed by precorrin-8X/cobalt-precorrin-8 methylmutase: Mvan_3430.
10. Hydrogenobyrinate => Hydrogenobyrinate a,c diamide. Hydrogenobyrinate + 2 L-Glutamine + 2 ATP + 2 H2O <=> Hydrogenobyrinate a,c diamide + 2 Orthophosphate + 2 L-Glutamate + 2 ADP (R05224, EC 6.3.5.9). Catalysed by cobyrinic acid a,c-diamide synthase: Mvan_2304.
11. Hydrogenobyrinate a,c diamide => Cob(II)yrinate a,c diamide. Hydrogenobyrinate a,c diamide + Cobalt ion + ATP + H2O <=> Cob(II)yrinate a,c diamide + Orthophosphate + ADP + H+ (R05227, EC 6.6.1.2). Catalysed by cobaltochelatase CobN: Mvan_3426.

## Heme biosynthesis, plants and bacteria, glutamate => heme (module M00121, partly present)
1. L-Glutamate => L-Glutamyl-tRNA(Glu). tRNA(Glu) + L-Glutamate + ATP <=> L-Glutamyl-tRNA(Glu) + Diphosphate + AMP (R05578, EC 6.1.1.17). Catalysed by glutamyl-tRNA synthetase: Mvan_2133, Mvan_5575.
2. L-Glutamyl-tRNA(Glu) => (S)-4-Amino-5-oxopentanoate. Reaction R04109 (Mvan_0844), as in step 1 of module M00926.
3. (S)-4-Amino-5-oxopentanoate => 5-Aminolevulinate. Reaction R02272 (Mvan_0864), as in step 2 of module M00926.
4. 5-Aminolevulinate => Porphobilinogen. Reaction R00036 (Mvan_0847), as in step 3 of module M00926.
5. Porphobilinogen => Hydroxymethylbilane. Reaction R00084 (Mvan_0845), as in step 4 of module M00926.
6. Hydroxymethylbilane => Uroporphyrinogen III. Reaction R03165 (Mvan_0301, Mvan_0846), as in step 5 of module M00926.
7. Uroporphyrinogen III => Coproporphyrinogen III. Reaction R03197 (Mvan_2481), as in step 6 of module M00926.
8. Coproporphyrinogen III => Protoporphyrinogen IX. Reaction R03220 or R06895. No gene is listed for this step.
9. Protoporphyrinogen IX => Protoporphyrin. Protoporphyrinogen IX + 3 Oxygen <=> Protoporphyrin + 3 Hydrogen peroxide (R03222, EC 1.3.3.4). Catalysed by protoporphyrinogen/coproporphyrinogen III oxidase: Mvan_2482.
10. Protoporphyrin => Heme. Protoporphyrin + Fe2+ <=> Heme + 2 H+ (R00310, EC 4.98.1.1). Catalysed by protoporphyrin/coproporphyrin ferrochelatase: Mvan_2754.

## Further reactions
  Cobalt-sirohydrochlorin => Cobalt-factor III. Cobalt-sirohydrochlorin + S-Adenosyl-L-methionine <=> Cobalt-factor III + S-Adenosyl-L-homocysteine (R05808, EC 2.1.1.151). Catalysed by precorrin-2 C20-methyltransferase / precorrin-3B C17-methyltransferase: Mvan_3431.
  Cobalt-precorrin 4 => Cobalt-precorrin 5A. Cobalt-precorrin 4 + S-Adenosyl-L-methionine <=> Cobalt-precorrin 5A + S-Adenosyl-L-homocysteine (R05810, EC 2.1.1.271). Catalysed by precorrin-4/cobalt-precorrin-4 C11-methyltransferase: Mvan_0382.
  Cobalt-precorrin 6 => Cobalt-dihydro-precorrin 6. Cobalt-precorrin 6 + NADH + H+ <=> Cobalt-dihydro-precorrin 6 + NAD+ (R05812, EC 1.3.1.106). Catalysed by precorrin-6A/cobalt-precorrin-6A reductase: Mvan_0378.
  Cobalt-dihydro-precorrin 6 => Cobalt-precorrin 7. Cobalt-dihydro-precorrin 6 + S-Adenosyl-L-methionine <=> Cobalt-precorrin 7 + S-Adenosyl-L-homocysteine + CO2 (R07774, EC 2.1.1.196). Catalysed by precorrin-6B C5,15-methyltransferase / cobalt-precorrin-6B C5,C15-methyltransferase: Mvan_3434.
  Cobalt-precorrin 7 => Cobalt-precorrin 8. Cobalt-precorrin 7 + S-Adenosyl-L-methionine <=> Cobalt-precorrin 8 + S-Adenosyl-L-homocysteine (R07775, EC 2.1.1.289). Catalysed by precorrin-6B C5,15-methyltransferase / cobalt-precorrin-6B C5,C15-methyltransferase: Mvan_3434.
  Cobalt-precorrin 8 <=> Cobyrinate (R05814, EC 5.4.99.60). Catalysed by precorrin-8X/cobalt-precorrin-8 methylmutase: Mvan_3430.
  Cobyrinate => Cob(II)yrinate a,c diamide. Cobyrinate + 2 L-Glutamine + 2 ATP + 2 H2O <=> Cob(II)yrinate a,c diamide + 2 L-Glutamate + 2 ADP + 2 Orthophosphate (R05815, EC 6.3.5.11). Catalysed by cobyrinic acid a,c-diamide synthase: Mvan_2304.
  Cob(I)yrinate a,c diamide => Adenosyl cobyrinate a,c diamide. Cob(I)yrinate a,c diamide + ATP <=> Adenosyl cobyrinate a,c diamide + Triphosphate (R05220, EC 2.5.1.17). Catalysed by cob(I)alamin adenosyltransferase: Mvan_4325; cob(I)alamin adenosyltransferase: Mvan_2303.
  Uroporphyrinogen I => Coproporphyrinogen I. Uroporphyrinogen I <=> Coproporphyrinogen I + 4 CO2 (R04972, EC 4.1.1.37). Catalysed by uroporphyrinogen decarboxylase: Mvan_2481.
  Protoporphyrin => Magnesium protoporphyrin. ATP + Protoporphyrin + Magnesium cation + H2O <=> ADP + Orthophosphate + Magnesium protoporphyrin + 2 H+ (R03877, EC 6.6.1.1). Catalysed by magnesium chelatase subunit D: Mvan_2302; magnesium chelatase subunit I: Mvan_4854.
  Fe2+ => Fe3+. Oxygen + 4 Fe2+ + 4 H+ <=> 4 Fe3+ + 2 H2O (R00078, EC 1.16.3.1). Catalysed by bacterioferritin: Mvan_3043; bacterioferritin B: Mvan_5666; multicopper oxidase: Mvan_3672.
  Biliverdin => Bilirubin. Bilirubin + Oxidised coenzyme F420-(gamma-Glu)n <=> Biliverdin + Reduced coenzyme F420-(gamma-Glu)n (R12481, EC 1.3.98.-). Catalysed by F420H(2)-dependent biliverdin reductase: Mvan_3436.
  Heme => Heme O. Heme + H2O + trans,trans-Farnesyl diphosphate <=> Heme O + Diphosphate (R07411, EC 2.5.1.141). Catalysed by heme o synthase: Mvan_2721.
  Heme O => Heme A. Heme O + H2O + 2 Acceptor <=> Heme A + 2 Reduced acceptor (R07412, EC 1.17.99.9). Catalysed by heme a synthase: Mvan_2726.
  Heme => Biliverdin-IX-delta + Fe2+. Heme + 3 Reduced acceptor + 3 Oxygen <=> Biliverdin-IX-delta + CO + Fe2+ + 3 Acceptor + 3 H2O (R11816, EC 1.14.99.58). Catalysed by heme oxygenase (biliverdin-IX-beta and delta-forming): Mvan_5737.
  Heme => Biliverdin-IX-beta + Fe2+. Heme + 3 Reduced acceptor + 3 Oxygen <=> Biliverdin-IX-beta + CO + Fe2+ + 3 Acceptor + 3 H2O (R11817, EC 1.14.99.58). Catalysed by heme oxygenase (biliverdin-IX-beta and delta-forming): Mvan_5737.
  Cob(I)alamin => Cobamide coenzyme. ATP + Cob(I)alamin <=> Triphosphate + Cobamide coenzyme (R01492, EC 2.5.1.17). Catalysed by cob(I)alamin adenosyltransferase: Mvan_4325; cob(I)alamin adenosyltransferase: Mvan_2303.
  Cobinamide => Adenosyl cobinamide. ATP + Cobinamide <=> Triphosphate + Adenosyl cobinamide (R07268, EC 2.5.1.17). Catalysed by cob(I)alamin adenosyltransferase: Mvan_4325; cob(I)alamin adenosyltransferase: Mvan_2303.

## Modules complete in this genome
  Cobalamin biosynthesis, cobyrinate a,c-diamide => cobalamin (M00122)
  Siroheme biosynthesis, glutamyl-tRNA => siroheme (M00846)
  Heme biosynthesis, bacteria, glutamyl-tRNA => coproporphyrin III => heme (M00926)
